Seita.1G376200 targets
Setaria italica, PlantRegMap

Method: promoter motif matches that lie in conserved elements or pass the FunTFBS conservation filter

Targets with a functional binding site (FunTFBS) (62):
Seita.1G039200 Seita.1G050200 Seita.1G069500 Seita.1G253900 Seita.1G315900 Seita.1G378800 Seita.1G378900 Seita.2G090800 Seita.2G117100 Seita.2G201600 Seita.2G252900 Seita.2G325800 Seita.2G343400 Seita.2G406400 Seita.2G413800 Seita.2G413900 Seita.3G082900 Seita.3G166500 Seita.3G180900 Seita.3G213500 Seita.3G339200 Seita.3G348000 Seita.4G199400 Seita.4G260200 Seita.4G260300
Seita.4G276500 Seita.5G042000 Seita.5G044500 Seita.5G118100 Seita.5G202100 Seita.5G323500 Seita.5G404900 Seita.6G051500 Seita.6G069100 Seita.6G155700 Seita.6G247000 Seita.7G033000 Seita.7G075600 Seita.7G080400 Seita.7G100900 Seita.7G231800 Seita.7G244300 Seita.7G263900 Seita.8G028700 Seita.8G122600 Seita.8G124500 Seita.8G158300 Seita.8G168600 Seita.9G059000 Seita.9G067600
Seita.9G078900 Seita.9G140300 Seita.9G171400 Seita.9G199000 Seita.9G208300 Seita.9G237400 Seita.9G312000 Seita.9G362600 Seita.9G399000 Seita.9G405400 Seita.9G490500 Seita.J005400

Targets with a motif in a conserved element (174):
Seita.9G473600, Seita.5G398300, Seita.7G235200, Seita.3G240900, Seita.9G108200, Seita.9G445200, Seita.9G571700, Seita.8G037500, Seita.7G013100, Seita.4G214200, Seita.2G325000, Seita.4G196400, Seita.4G024300, Seita.2G445000, Seita.1G158800, Seita.7G250500, Seita.4G019700, Seita.2G350900, Seita.3G019000, Seita.9G014300, Seita.9G466100, Seita.9G119800, Seita.2G373300, Seita.6G141700, Seita.7G268900,
Seita.2G357200, Seita.2G326000, Seita.1G172500, Seita.5G073200, Seita.9G414400, Seita.6G218900, Seita.3G194300, Seita.2G192200, Seita.9G193400, Seita.9G366900, Seita.1G020700, Seita.9G081600, Seita.7G025600, Seita.4G216500, Seita.3G251900, Seita.7G142300, Seita.5G427000, Seita.9G269900, Seita.9G501200, Seita.3G358200, Seita.6G103200, Seita.2G125900, Seita.5G156800, Seita.4G212900, Seita.7G296900,
Seita.9G148800, Seita.7G318000, Seita.5G300000, Seita.5G380100, Seita.2G058900, Seita.4G213000, Seita.1G065300, Seita.9G115800, Seita.3G392200, Seita.7G223500, Seita.3G404800, Seita.3G382100, Seita.4G089800, Seita.3G017000, Seita.8G136500, Seita.5G014800, Seita.1G352300, Seita.4G192300, Seita.2G146700, Seita.5G355400, Seita.9G449100, Seita.5G140700, Seita.4G224700, Seita.2G395600, Seita.4G098200,
Seita.5G335600, Seita.1G174700, Seita.5G143300, Seita.1G169500, Seita.2G117800, Seita.3G211700, Seita.6G070600, Seita.3G165400, Seita.2G229600, Seita.5G395400, Seita.7G222000, Seita.2G388400, Seita.6G238400, Seita.5G040000, Seita.3G229400, Seita.7G261300, Seita.7G268600, Seita.3G381600, Seita.3G332800, Seita.7G218100, Seita.3G214700, Seita.1G101000, Seita.4G245300, Seita.2G372400, Seita.7G043500,
Seita.1G161800, Seita.9G336100, Seita.7G002600, Seita.5G166700, Seita.5G143700, Seita.9G060800, Seita.9G201900, Seita.3G327800, Seita.2G221400, Seita.3G246300, Seita.3G275300, Seita.7G323100, Seita.1G007800, Seita.9G518600, Seita.3G051600, Seita.4G216600, Seita.2G398700, Seita.3G194200, Seita.8G028600, Seita.3G170200, Seita.7G147200, Seita.1G149600, Seita.2G294100, Seita.6G021600, Seita.5G388900,
Seita.4G265600, Seita.4G196100, Seita.9G517500, Seita.8G160900, Seita.1G297400, Seita.4G003000, Seita.5G082600, Seita.9G208400, Seita.9G055700, Seita.5G405200, Seita.6G084100, Seita.2G110700, Seita.8G049400, Seita.5G073000, Seita.9G448500, Seita.9G398200, Seita.2G346100, Seita.9G313300, Seita.3G112800, Seita.1G339000, Seita.9G418200, Seita.8G143100, Seita.1G328500, Seita.6G058700, Seita.9G440900,
Seita.4G288100, Seita.3G321100, Seita.9G486500, Seita.5G089100, Seita.9G040800, Seita.4G050700, Seita.8G045300, Seita.2G185000, Seita.7G290700, Seita.6G219000, Seita.2G200400, Seita.9G094800, Seita.9G571100, Seita.2G376600, Seita.4G259900, Seita.1G160000, Seita.2G414300, Seita.9G123600, Seita.5G324900, Seita.3G307100, Seita.8G077300, Seita.3G168500, Seita.3G202800, Seita.9G153500
